Cytoskeleton organisation > microfilament network > actin polymerisation > Arp2/3 actin polymerization initiation complex > component ArpC4
Secale cereale, MapMan bin assignment (PLAZA 5.0)

Identifier: 20.2.2.1.6
Parent bin: Cytoskeleton organisation > microfilament network > actin polymerisation > Arp2/3 actin polymerization initiation complex

Genes assigned to this bin (1):
- GWHGASIY036936
